# Pinene, camphor and geraniol degradation - Limnospira platensis
KEGG pathway arp00907
Organism: Limnospira platensis (Prokaryotes > Bacteria > Cyanobacteriota > Limnospira)
Projected from a reference pathway through KEGG orthologs, so not all of it need apply to this organism.
Class: Metabolism > Metabolism of terpenoids and polyketides

Reactions
Geraniol => Geranial. Geraniol + NADP+ <=> Geranial + NADPH + H+ (R03581, EC 1.1.1.183). Catalysed by alcohol/geraniol dehydrogenase (NADP+): NIES39_L00820.
Nerol => cis-Citral. Nerol + NADP+ <=> cis-Citral + NADPH + H+ (R08083, EC 1.1.1.183). Catalysed by alcohol/geraniol dehydrogenase (NADP+): NIES39_L00820.

Compounds on the reference map, across all species
Acetyl-CoA; 2-Methylpropanoyl-CoA; (+)-Camphor; (-)-Camphor; 3-(4-Methylpent-3-en-1-yl)pent-2-enedioyl-CoA; Geranial; Geraniol; Geranoyl-CoA; alpha-Pinene-oxide; 5-Oxo-1,2-campholide; (+)-Bornane-2,5-dione; 3-Methylcrotonyl-CoA; (+)-exo-5-Hydroxycamphor; (Z)-2-Methyl-5-isopropylhexa-2,5-dienal; 3-Hydroxy-3-(4-methylpent-3-en-1-yl)glutaryl-CoA; [(1R)-2,2,3-Trimethyl-5-oxocyclopent-3-enyl]acetyl-CoA; cis-Citral; (R)-(+)-Citronellal; beta-Citronellol; Nerol; alpha-Pinene; Pinocarvone; (S)-(-)-Citronellal; (-)-Citronellol; Myrtenol; Myrtenal; Myrtenic acid; Pinocarveol; trans-2-Methyl-5-isopropylhexa-2,5-dienal; trans-2-Methyl-5-isopropylhexa-2,5-dienoic acid; cis-2-Methyl-5-isopropylhexa-2,5-dienoic acid; trans-2-Methyl-5-isopropylhexa-2,5-dienoyl-CoA; cis-2-Methyl-5-isopropylhexa-2,5-dienoyl-CoA; 3-Hydroxy-2,6-dimethyl-5-methylene-heptanoyl-CoA; 2,6-Dimethyl-5-methylene-3-oxo-heptanoyl-CoA; 3-Isopropylbut-3-enoyl-CoA; 3-Isopropyl-3-butenoic acid; Geranic acid; Citronellate; Citronellyl-CoA; trans-Geranyl-CoA; 7-Methyl-3-oxo-6-octenoyl-CoA; (2E)-5-Methylhexa-2,4-dienoyl-CoA; 3-Hydroxy-5-methylhex-4-enoyl-CoA; 5-Methylhex-4-enoyl-CoA; 5-Methyl-3-oxo-4-hexenoyl-CoA; [(1R)-2,2,3-Trimethyl-5-oxocyclopent-3-enyl]acetate; Bornane-2,6-dione; [(2R)-3,3,4-Trimethyl-6-oxo-3,6-dihydro-1H-pyran-2-yl]acetyl-CoA; (+)-6-exo-Hydroxycamphor; (+)-6-endo-Hydroxycamphor; [(1S)-4-Hydroxy-2,2,3-trimethylcyclopent-3-enyl]acetate; (-)-Bornane-2,5-dione; (-)-5-Oxo-1,2-campholide; (-)-3-exo-Hydroxycamphor

Related pathways
Valine, leucine and isoleucine degradation
